A KEGG organism pathway
Organism: Lacibacter sediminis (Prokaryotes > Bacteria > Bacteroidota > Lacibacter)
The steps and any description are KEGG's general ones. This genome's genes are matched to them by orthology.

[Reaction sequence 1]
(1) GDP-mannose => GDP-4-dehydro-6-deoxy-D-mannose. GDP-mannose <=> GDP-4-dehydro-6-deoxy-D-mannose + H2O (R00888, EC 4.2.1.47). Catalysed by GDPmannose 4,6-dehydratase: gmd (H4075_02145).
(2) GDP-4-dehydro-6-deoxy-D-mannose => GDP-L-fucose. GDP-L-fucose + NADP+ <=> GDP-4-dehydro-6-deoxy-D-mannose + NADPH + H+ (R05692, EC 1.1.1.271). Catalysed by GDP-L-fucose synthase: H4075_02150.

[Reaction sequence 2]
(1) D-Fructose 6-phosphate <=> D-Mannose 6-phosphate. D-Mannose 6-phosphate <=> D-Fructose 6-phosphate (R00772, EC 5.3.1.8). Catalysed by mannose-6-phosphate isomerase: H4075_16470.
(2) D-Mannose 6-phosphate <=> D-Mannose 1-phosphate (R01818, EC 5.4.2.8). Catalysed by phosphomannomutase: glmM (H4075_11995).
(3) D-Mannose 1-phosphate => GDP-mannose. GTP + D-Mannose 1-phosphate <=> Diphosphate + GDP-mannose (R00885, EC 2.7.7.13). Catalysed by mannose-1-phosphate guanylyltransferase: H4075_20165.

[Further reactions]
  D-Fructose => D-Fructose 6-phosphate. ATP + D-Fructose <=> ADP + D-Fructose 6-phosphate (R00760, EC 2.7.1.4). Catalysed by fructokinase: H4075_07390, H4075_20770.
  D-Fructose 6-phosphate => D-Fructose 1,6-bisphosphate. ATP + D-Fructose 6-phosphate <=> ADP + D-Fructose 1,6-bisphosphate (R00756, EC 2.7.1.11). Catalysed by 6-phosphofructokinase 1: pfkA (H4075_09110); 6-phosphofructokinase 2: H4075_20335.
  D-Fructose 1,6-bisphosphate => D-Fructose 6-phosphate. D-Fructose 1,6-bisphosphate + H2O <=> D-Fructose 6-phosphate + Orthophosphate (R00762, EC 3.1.3.11). Catalysed by fructose-1,6-bisphosphatase I: fbp (H4075_12385).
  D-Fructose 1,6-bisphosphate <=> D-Glyceraldehyde 3-phosphate. D-Fructose 1,6-bisphosphate <=> Glycerone phosphate + D-Glyceraldehyde 3-phosphate (R01068, EC 4.1.2.13). Catalysed by fructose-bisphosphate aldolase, class II: fbaA (H4075_11860).
  D-Glyceraldehyde 3-phosphate <=> Glycerone phosphate (R01015, EC 5.3.1.1). Catalysed by triosephosphate isomerase (TIM): H4075_10875.
  D-Fructose 1-phosphate <=> Glycerone phosphate + D-Glyceraldehyde (R02568, EC 4.1.2.13). Catalysed by fructose-bisphosphate aldolase, class II: fbaA.
  Fructan => D-Fructose. Fructan(n+1) + H2O <=> D-Fructose + Fructan(n) (R00879, EC 3.2.1.80). Catalysed by fructan beta-fructosidase: H4075_07410.
  L-Rhamnose <=> L-Rhamnulose (R02437, EC 5.3.1.14). Catalysed by L-rhamnose isomerase / sugar isomerase: H4075_11630.
  alpha-D-Glucose <=> D-Fructose (R00878, EC 5.3.1.5). Catalysed by xylose isomerase: xylA (H4075_19380).
  D-Allose 6-phosphate <=> D-Allulose 6-phosphate (R09030, EC 5.3.1.6). Catalysed by ribose 5-phosphate isomerase B: rpiB (H4075_00550).
  L-Fucono-1,5-lactone => L-Fuconate. L-Fucono-1,5-lactone + H2O <=> L-Fuconate (R10689, EC 3.1.1.120). Catalysed by L-fucono-1,5-lactonase: H4075_05545, H4075_11690.
  beta-L-Fucopyranose => L-Fucono-1,5-lactone. beta-L-Fucopyranose + NADP+ <=> L-Fucono-1,5-lactone + NADPH + H+ (R13105, EC 1.1.1.435). Catalysed by L-fucose dehydrogenase: H4075_11695.
  D-Mannitol 1-phosphate <=> Mannitol. D-Mannitol 1-phosphate + H2O <=> Mannitol + Orthophosphate (R02167, EC 3.1.3.22). Catalysed by mannitol-1-/sugar-/sorbitol-6-/2-deoxyglucose-6-phosphatase: hxpB (H4075_08210).

[Other genes on the map]
  H4075_11685: L-rhamnose mutarotase [K29028; EC 5.1.3.29]

The pathway described above: Fructose and mannose metabolism - Lacibacter sediminis
KEGG pathway lacs00051
Class: Metabolism > Carbohydrate metabolism

[Modules complete in this genome]
  GDP-L-Fuc biosynthesis, GDP-Man => GDP-L-Fuc (M01016)
  GDP-Man biosynthesis, Fru-6P => GDP-Man (M01000)
